Lipoprotein biosynthesis (diacylglyceryl transfer) in Commensalibacter papalotli (ex Servin-Garciduenas et al. 2014)

Class: Protein modification. Proteins placed by automatic annotation (unreviewed entries).

Member: phosphatidylglycerol--prolipoprotein diacylglyceryl transferase (EC 2.5.1.145). Genes: lgt (COMX_08961, W7E3C5)
  L-cysteinyl-[prolipoprotein] + a 1,2-diacyl-sn-glycero-3-phospho-(1'-sn-glycerol) = an S-1,2-diacyl-sn-glyceryl-L-cysteinyl-[prolipoprotein] + sn-glycerol 1-phosphate + H(+) [RHEA:56712]
